AMP biosynthesis via de novo pathway in Desulfosporosinus fructosivorans

Class: Purine metabolism. Proteins placed by automatic annotation (unreviewed entries).

Sub-pathway: AMP from IMP
Step 1 of 2: adenylosuccinate synthase (EC 6.3.4.4). Genes: purA (E4K67_19180, A0A4Z0R237)
  IMP + L-aspartate + GTP = N(6)-(1,2-dicarboxyethyl)-AMP + GDP + phosphate + 2 H(+) [RHEA:15753]
Step 2 of 2: adenylosuccinate lyase (EC 4.3.2.2). Genes: E4K67_10360 (A0A4Z0R9R1)
  N(6)-(1,2-dicarboxyethyl)-AMP = fumarate + AMP [RHEA:16853]
  (2S)-2-[5-amino-1-(5-phospho-beta-D-ribosyl)imidazole-4-carboxamido]succinate = 5-amino-1-(5-phospho-beta-D-ribosyl)imidazole-4-carboxamide + fumarate [RHEA:23920]
Step 2 of 2: adenylosuccinate lyase (EC 4.3.2.2). Genes: E4K67_19175 (A0A4Z0R1F1)
  (2S)-2-[5-amino-1-(5-phospho-beta-D-ribosyl)imidazole-4-carboxamido]succinate = 5-amino-1-(5-phospho-beta-D-ribosyl)imidazole-4-carboxamide + fumarate [RHEA:23920]
  N(6)-(1,2-dicarboxyethyl)-AMP = fumarate + AMP [RHEA:16853]
